Organism: Gordonia desulfuricans. Proteins placed by automatic annotation (unreviewed entries).

Sub-pathway: UDP-alpha-D-glucuronate from UDP-alpha-D-glucose
Step 1 of 1: UDP-glucose 6-dehydrogenase (EC 1.1.1.22). Genes: GYA93_24055 (A0A7K3LWD7)
  UDP-alpha-D-glucose + 2 NAD(+) + H2O = UDP-alpha-D-glucuronate + 2 NADH + 3 H(+) [RHEA:23596]

Pathway: UDP-alpha-D-glucuronate biosynthesis (nucleotide-sugar biosynthesis) in Gordonia desulfuricans.
